A KEGG organism pathway
Organism: Streptomyces glaucescens (Prokaryotes > Bacteria > Actinomycetota > Streptomyces)
Projected from a reference pathway through KEGG orthologs, so not all of it need apply to this organism.

## Genes
  secY (SGLAU_20230): Protein translocase subunit SecY [K03076]
  SGLAU_19990: preprotein translocase subunit SecE [K03073]
  SGLAU_08725: putative membrane protein [K03075]
  secD (SGLAU_06110): Protein translocase subunit SecD [K03072]
  secF (SGLAU_06105): Protein translocase subunit SecF [K03074]
  SGLAU_31005: bifunctional preprotein translocase subunit SecD/SecF [K12257]
  SGLAU_06115: secreted protein [K03210]
  SGLAU_17020: Membrane protein insertase [K03217]
  SGLAU_12960: insertase [K03217]
  secA1 (SGLAU_13630): Protein translocase subunit SecA 1 [K03070; EC 7.4.2.8]
  ffh (SGLAU_24145): Signal recognition particle protein [K03106; EC 3.6.5.4]
  ftsY (SGLAU_24115): Signal recognition particle receptor FtsY [K03110]
  SGLAU_09700: hypothetical protein [K01551; EC 7.3.2.7, 7.3.-.-]
  SGLAU_06740: hypothetical protein [K03116]
  SGLAU_03485: hypothetical protein [K03116]
  tatB (SGLAU_22070): Sec-independent protein translocase protein TatB [K03117]
  SGLAU_06735: hypothetical protein [K03118]
  SGLAU_24185: signal peptidase I [K03100; EC 3.4.21.89]
  SGLAU_24190: signal peptidase I [K03100; EC 3.4.21.89]
  SGLAU_24195: signal peptidase I [K03100; EC 3.4.21.89]
  SGLAU_24200: signal peptidase I [K03100; EC 3.4.21.89]
  SGLAU_00850: signal peptidase [K03100; EC 3.4.21.89]
  SGLAU_09415: signal peptidase II [K03101; EC 3.4.23.36]

The pathway described above: Protein export - Streptomyces glaucescens
KEGG pathway sgu03060
Class: Genetic Information Processing > Folding, sorting and degradation

The protein export is the active transport of proteins from the cytoplasm to the exterior of the cell, or to the periplasmic compartment in Gram-negative bacteria. The sec dependent pathway is the general protein export system that transports newly synthesized proteins into or across the cell membrane. The translocation channel is formed from a conserved trimeric membrane protein complex, called the Sec61/SecY complex. The twin-arginine translocation (Tat) pathway is another protein transport system that transports folded proteins in bacteria, archaea, and chloroplasts. Many Tat systems comprise three functionally different membrane proteins, TatA, TatB, and TatC, but TatA and TatE seem to have overlapping functions, with TatA having by far the more important role.
